XMP biosynthesis via de novo pathway in Ascaris suum

Class: Purine metabolism. Proteins placed by automatic annotation (unreviewed entries).

Sub-pathway: XMP from IMP
Step 1 of 1: IMP dehydrogenase (EC 1.1.1.205). Genes: F1KRU6
  IMP + NAD(+) + H2O = XMP + NADH + H(+) [RHEA:11708]
